A KEGG organism pathway
Organism: Enterobacter cancerogenus (Prokaryotes > Bacteria > Enterobacteria > Enterobacter)
Derived from the reference map by orthology, which does not show that the pathway is active here.

Interactions and regulation (reference wiring, genes placed by orthology):
- Key: -> activation, -| inhibition, => induced expression, =| repressed expression, --- binding, -+- dissociation, ..> indirect effect, -/- lost interaction, ... state change.
- CWI88_08920 [cheA] -> CWI88_08980 [cheY]; CWI88_08975 [cheB]; CWI88_06840 [cheV] (phosphorylation)
- CWI88_08975 [cheB] -> CWI88_03430 [mcp] group (CWI88_03430 [mcp], CWI88_09615 [mcp], CWI88_12555 [mcp], CWI88_20115 [mcp], CWI88_11645 [tsr], CWI88_19245 [tsr], CWI88_19835 [tsr], CWI88_20005 [tsr], CWI88_03070 [tar], CWI88_08960 [tar], CWI88_16810 [tar], CWI88_11870 [trg], CWI88_08965 [tap]); CWI88_03065 [aer] (demethylation, inhibition)
- CWI88_03065 [aer] -> the complex of CWI88_08925 [cheW] + CWI88_08920 [cheA]
- CWI88_03430 [mcp] group -> the complex of CWI88_08925 [cheW] + CWI88_08920 [cheA]
- CWI88_08980 [cheY] ..> the complex of CWI88_01585 [fliN]/CWI88_08340 [fliN] + CWI88_01590 [fliM]/CWI88_08345 [fliM] + fliG/CWI88_08375 [fliG]
- the complex of CWI88_01585 [fliN]/CWI88_08340 [fliN] + CWI88_01590 [fliM]/CWI88_08345 [fliM] + fliG/CWI88_08375 [fliG] ..> the complex of motA/CWI88_01765 [motA] + CWI88_01770 [motB]/CWI88_08915 [motB]
- CWI88_08970 [cheR] -> CWI88_03430 [mcp] group; CWI88_03065 [aer] (methylation, inhibition)
- CWI88_08985 [cheZ] -| CWI88_08980 [cheY] (dephosphorylation)
- CWI88_01585 [fliN]/CWI88_08340 [fliN] -| CWI88_08980 [cheY] (dephosphorylation)
- Maltose -> CWI88_01400 [malE]
- CWI88_01400 [malE] -> CWI88_03070 [tar]/CWI88_08960 [tar]/CWI88_16810 [tar]
- CWI88_03070 [tar]/CWI88_08960 [tar]/CWI88_16810 [tar] -> the complex of CWI88_08925 [cheW] + CWI88_08920 [cheA]
- D-Ribose -> CWI88_17350 [rbsB]/CWI88_22655 [rbsB]
- CWI88_17350 [rbsB]/CWI88_22655 [rbsB] -> CWI88_11870 [trg]
- CWI88_11870 [trg] -> the complex of CWI88_08925 [cheW] + CWI88_08920 [cheA]
- D-Galactose -> CWI88_07355 [mglB]
- CWI88_07355 [mglB] -> CWI88_11870 [trg]
- Dipeptide -> CWI88_01090 [dppA]/CWI88_11105 [dppA]/CWI88_11765 [dppA]
- CWI88_01090 [dppA]/CWI88_11105 [dppA]/CWI88_11765 [dppA] -> CWI88_08965 [tap]
- CWI88_08965 [tap] -> the complex of CWI88_08925 [cheW] + CWI88_08920 [cheA]
- Serine -> CWI88_11645 [tsr] group (CWI88_11645 [tsr], CWI88_19245 [tsr], CWI88_19835 [tsr], CWI88_20005 [tsr])
- CWI88_11645 [tsr] group -> the complex of CWI88_08925 [cheW] + CWI88_08920 [cheA]
- L-Aspartate -> CWI88_03070 [tar]/CWI88_08960 [tar]/CWI88_16810 [tar]

Genes:
- CWI88_03430: methyl-accepting chemotaxis protein [K03406]
- CWI88_09615: chemotaxis protein [K03406]
- CWI88_12555: methyl-accepting chemotaxis protein II [K03406]
- CWI88_20115: methyl-accepting chemotaxis protein [K03406]
- CWI88_11645: methyl-accepting chemotaxis protein [K05874]
- CWI88_19245: methyl-accepting chemotaxis protein [K05874]
- CWI88_19835: methyl-accepting chemotaxis protein [K05874]
- CWI88_20005: methyl-accepting chemotaxis protein II [K05874]
- CWI88_03070: methyl-accepting chemotaxis protein [K05875]
- CWI88_08960: methyl-accepting chemotaxis protein II [K05875]
- CWI88_16810: methyl-accepting chemotaxis protein [K05875]
- CWI88_11870: methyl-accepting chemotaxis protein [K05876]
- CWI88_08965: methyl-accepting chemotaxis protein [K05877]
- CWI88_03065: hypothetical protein [K03776]
- CWI88_01400: maltose/maltodextrin ABC transporter substrate-binding protein MalE [K10108]
- CWI88_17350: LacI family transcriptional regulator [K10439]
- CWI88_22655: ribose ABC transporter substrate-binding protein RbsB [K10439]
- CWI88_07355: galactose/glucose ABC transporter substrate-binding protein MglB [K10540]
- CWI88_01090: ABC transporter substrate-binding protein [K12368]
- CWI88_11105: ABC transporter substrate-binding protein [K12368]
- CWI88_11765: ABC transporter substrate-binding protein [K12368]
- CWI88_08920: chemotaxis protein CheA [K03407; EC 2.7.13.3]
- CWI88_08925: chemotaxis protein CheW [K03408]
- CWI88_08980: chemotaxis protein CheY [K03413]
- CWI88_08985: protein phosphatase CheZ [K03414]
- CWI88_08975: chemotaxis response regulator protein-glutamate methylesterase [K03412; EC 3.1.1.61, 3.5.1.44]
- CWI88_06840: chemotaxis protein CheV [K03415]
- CWI88_08970: protein-glutamate O-methyltransferase CheR [K00575; EC 2.1.1.80]
- fliG (CWI88_01610): flagellar motor switch protein FliG [K02410]
- CWI88_08375: flagellar motor switch protein FliG [K02410]
- CWI88_01590: flagellar motor switch protein FliM [K02416]
- CWI88_08345: flagellar motor switch protein FliM [K02416]
- CWI88_01585: flagellar motor switch protein FliN [K02417]
- CWI88_08340: flagellar motor switch protein FliN [K02417]
- CWI88_01765: flagellar motor stator protein MotA [K02556]
- motA (CWI88_08910): flagellar motor stator protein MotA [K02556]
- CWI88_01770: putative lateral flagellar export/assembly protein LafU [K02557]
- CWI88_08915: motility protein MotB [K02557]

Name of this pathway: Bacterial chemotaxis - Enterobacter cancerogenus
KEGG pathway ecan02030
Class: Cellular Processes > Cell motility

Chemotaxis is the process by which cells sense chemical gradients in their environment and then move towards more favorable conditions. In chemotaxis, events at the receptors control autophosphorylation of the CheA histidine kinase, and the phosphohistidine is the substrate for the response regulator CheY, which catalyzes the transfer of the phosphoryl group to a conserved aspartate. The resulting CheY-P can interact with the switch mechanism in the motor. This interaction causes a change in behavior, such as in direction or speed of rotation of flagella.
